# Piscirickettsia salmonis Psal-159

Carbohydrate-active enzymes of this genome, by CAZy family (locus or protein name [GenBank protein]).
Taxonomy ID: 1238
Lineage: cellular organisms; Bacteria; Pseudomonadati; Pseudomonadota; Gammaproteobacteria; Thiotrichales; Piscirickettsiaceae; Piscirickettsia
Glycoside Hydrolases (GH) in 12 proteins; GlycosylTransferases (GT) in 22 proteins; Carbohydrate Esterases (CE) in 2 proteins; Carbohydrate-Binding Modules (CBM) in 2 proteins

GH3
  Psal159_02012 (NagZ) [QGP26253.1]
  Psal159_00050 [QGP24351.1]
GH17
  Psal159_01917 [QGP26160.1]
GH23
  Psal159_01774 (SlT) [QGP26019.1]
GH23+CBM50+CBM50+CBM50+CBM50+CBM50
  Psal159_01694 (MltD) [QGP25939.1]
GH32
  Psal159_02142 (SacA) [QGP26383.1]
GH73
  Psal159_01122 (FlgJ) [QGP25383.1]
GH103
  Psal159_02724 (MltB) [QGP26951.1]
GHnc
  Psal159_01381 [QGP25634.1]
  Psal159_01225 [QGP25480.1]
  Psal159_01926 [QGP26168.1]
  Psal159_02443 [QGP26673.1]
GT2
  Psal159_02414 (HyaD) [QGP26644.1]
  Psal159_00842 (ArnC) [QGP25109.1]
  Psal159_02415 [QGP26645.1]
  Psal159_03015 [QGP27230.1]
  Psal159_00107 [QGP24404.1]
GT4
  Psal159_00109 [QGP24406.1]
  Psal159_00453 [QGP24739.1]
  Psal159_00450 (MfpsA) [QGP24738.1]
  Psal159_00110 [QGP24407.1]
GT9
  Psal159_02417 (RfaF) (fragment) [QGP26647.1]
  Psal159_02416 (RfaC) [QGP26646.1]
GT19
  Psal159_02359 (LpxB) [QGP26591.1]
GT28
  Psal159_00017 (MurG) [QGP24319.1]
GT30
  Psal159_02412 (WaaA) [QGP26642.1]
GT41
  Psal159_01969 [QGP26211.1]
  Psal159_01978 [QGP26220.1]
GT51
  Psal159_02983 (MrcA) [QGP27198.1]
  Psal159_02857 (MrcB) [QGP27080.1]
GT83
  Psal159_00839 (ArnT) [QGP25106.1]
GT119
  Psal159_00016 (FtsW) [QGP24318.1]
  Psal159_02725 (MrdB) [QGP26952.1]
GTnc
  Psal159_00467 (PseG) [QGP24753.1]
CE4
  Psal159_02716 [QGP26943.1]
CE11
  Psal159_00023 (LpxC) [QGP24325.1]
CBM50
  Psal159_01348 (AmiC) [QGP25601.1]